Pathway: Taurine and hypotaurine metabolism - Candidatus Paraluminiphilus aquimaris
KEGG pathway paqm00430
Organism: Candidatus Paraluminiphilus aquimaris (Prokaryotes > Bacteria > other Gammaproteobacteria > Paraluminiphilus)
Derived from the reference map by orthology, which does not show that the pathway is active here.
Class: Metabolism > Metabolism of other amino acids

Reactions
Taurine => 5-L-Glutamyl-taurine. (5-L-Glutamyl)-peptide + Taurine <=> Peptide + 5-L-Glutamyl-taurine (R01687, EC 2.3.2.2). Catalysed by gamma-glutamyltranspeptidase / glutathione hydrolase: ggt (E0F26_04295), E0F26_07730.
Taurine => Aminoacetaldehyde + Sulfite. Taurine + 2-Oxoglutarate + Oxygen <=> Sulfite + Aminoacetaldehyde + Succinate + CO2 (R05320, EC 1.14.11.17). Catalysed by taurine dioxygenase: E0F26_05765, E0F26_11445.
L-Alanine <=> Pyruvate. L-Alanine + NAD+ + H2O <=> Pyruvate + Ammonia + NADH + H+ (R00396, EC 1.4.1.1). Catalysed by alanine dehydrogenase: ald (E0F26_07140).
